Glycine, serine, alanine, and threonine metabolism in Pedobacter nyackensis DSM 19625
Subsystem of EMBL GEMs Pedobacter nyackensis DSM 19625, a genome-scale metabolic model of Pedobacter nyackensis DSM 19625. It holds 3 reactions and 2 genes.
The model file names no subsystems; reactions are grouped by the subsystem or pathway that their identifiers have in BiGG, VMH, KEGG or MetaCyc, so a group may be only a fragment of its pathway.

- L-2-Amino-3-oxobutanoate + CoA → Acetyl-CoA + Glycine in the cytosol. Glycine C acetyltransferase  irreversible (EC 2.3.1.37), encoded by WP_084289073.1.
- L-Allo-threonine → Acetaldehyde + Glycine in the cytosol. L-allo-Threonine Aldolase (EC 4.1.2.5), encoded by WP_084288889.1.
- L-Threonine → Acetaldehyde + Glycine in the cytosol. Threonine aldolase (EC 4.1.2.5), encoded by WP_084288889.1.